Tricarboxylic acid cycle in Parendozoicomonas haliclonae

Class: Carbohydrate metabolism. Proteins placed by automatic annotation (unreviewed entries).

Sub-pathway: isocitrate from oxaloacetate
Step 1 of 2: citrate synthase (unknown stereospecificity) (EC 2.3.3.16); citrate (Si)-synthase (EC 2.3.3.1). Genes: gltA_2 (EHSB41UT_03184, A0A1X7AMU0)
  oxaloacetate + acetyl-CoA + H2O = citrate + CoA + H(+) [RHEA:16845]
Step 1 of 2: citrate synthase (unknown stereospecificity) (EC 2.3.3.16); citrate (Si)-synthase (EC 2.3.3.1); 2-methylcitrate synthase (EC 2.3.3.5). Genes: prpC (EHSB41UT_02628, A0A1X7AKL0)
  oxaloacetate + acetyl-CoA + H2O = citrate + CoA + H(+) [RHEA:16845]
  propanoyl-CoA + oxaloacetate + H2O = (2S,3S)-2-methylcitrate + CoA + H(+) [RHEA:23780]
Step 2 of 2: aconitate hydratase (EC 4.2.1.3); 2-methylisocitrate dehydratase (EC 4.2.1.99). Genes: acnB (EHSB41UT_02515, A0A1X7AKC3)
  citrate = D-threo-isocitrate [RHEA:10336]
  (2S,3R)-3-hydroxybutane-1,2,3-tricarboxylate = 2-methyl-cis-aconitate + H2O [RHEA:17941]

Sub-pathway: succinate from succinyl-CoA (ligase route)
Step 1 of 1: succinate--CoA ligase (ADP-forming) (EC 6.2.1.5); succinate--CoA ligase (GDP-forming) (EC 6.2.1.4). Genes: sucC (EHSB41UT_03176, A0A1X7AM60), sucD_1 (EHSB41UT_03175, A0A1X7AMT3)
  succinate + ATP + CoA = succinyl-CoA + ADP + phosphate [RHEA:17661]
  GTP + succinate + CoA = succinyl-CoA + GDP + phosphate [RHEA:22120]

Sub-pathway: fumarate from succinate (eukaryal route)
Step 1 of 1: succinate dehydrogenase (EC 1.3.5.1). Genes: sdhA (EHSB41UT_03181, A0A1X7AM59)
  a quinone + succinate = fumarate + a quinol [RHEA:40523]

Sub-pathway: (S)-malate from fumarate
Step 1 of 1: fumarate hydratase (EC 4.2.1.2). Genes: fumC_1 (EHSB41UT_00194, A0A1X7AEA2)
  (S)-malate = fumarate + H2O [RHEA:12460]

Not placed at a step:
Other members. Genes: mqo (EHSB41UT_00413, A0A1X7AF84), sdhD (EHSB41UT_03182, A0A1X7APR6)
